Sulfate assimilation in Aotus nancymaae

Class: Sulfur metabolism. Proteins placed by automatic annotation (unreviewed entries).

Other members. Genes: ENSANAG00000030435.1 (A0A2K5DX02), ENSANAG00000035795.1 (A0A2K5ETR9)
